MapMan bin: Cell division > cell cycle organisation > cell cycle control > MuvB/DREAM regulatory complexes > component LIN52-like
Species: Oryza sativa Japonica Group
Database: MapMan bin assignment (MapMan store resource 541)
Identifier: 13.2.1.9.2
Parent bin: Cell division > cell cycle organisation > cell cycle control > MuvB/DREAM regulatory complexes

Genes assigned to this bin (2):
- LOC4335012 (uncharacterized LOC4335012)
- LOC4347778 (putative GPI-anchored protein pfl2)
